Regulon: Do013420.1 targets
Species: Dichanthelium oligosanthes
Database: PlantRegMap
Method: promoter motif matches that lie in conserved elements or pass the FunTFBS conservation filter

Targets with a functional binding site (FunTFBS) (36):
Do005472.1, Do016770.1, Do003973.1, Do025999.1, Do004078.1, Do020638.1, Do009648.1, Do025563.1, Do010934.1, Do014131.1, Do023466.1, Do020475.1, Do007765.1, Do025893.1, Do005305.1, Do009401.1, Do022047.1, Do003104.1, Do026098.1, Do000125.1, Do020841.1, Do009493.1, Do019166.1, Do009282.1, Do023286.1,
Do027138.1, Do026261.1, Do001188.1, Do024767.1, Do015076.1, Do023357.1, Do009955.1, Do001610.1, Do025554.1, Do001967.1, Do001480.1

Targets with a motif in a conserved element (274):
Do000024.1, Do000072.1, Do000161.1, Do000185.1, Do000196.1, Do000417.1, Do000518.1, Do000595.1, Do000598.1, Do000619.1, Do000660.1, Do000677.1, Do000696.1, Do000751.1, Do000895.1, Do000909.1, Do000976.1, Do001117.1, Do001164.1, Do001269.1, Do001421.1, Do001433.1, Do001485.1, Do001562.1, Do001564.1,
Do002207.1, Do002208.1, Do002212.1, Do002306.1, Do002410.1, Do002419.1, Do002489.1, Do002579.1, Do002736.1, Do003029.1, Do003190.1, Do003205.1, Do003243.1, Do003586.1, Do004011.1, Do004146.1, Do004376.1, Do004405.1, Do004418.1, Do004460.1, Do004702.1, Do004765.1, Do004788.1, Do004899.1, Do004906.1,
Do005062.1, Do005075.1, Do005260.1, Do005417.1, Do005493.1, Do005674.1, Do005687.1, Do005749.1, Do005822.1, Do005831.1, Do005942.1, Do006206.1, Do006239.1, Do006383.1, Do006399.1, Do006484.1, Do006487.1, Do006699.1, Do006749.1, Do007012.1, Do007274.1, Do007302.1, Do007541.1, Do007549.1, Do007778.1,
Do007845.1, Do007946.1, Do008043.1, Do008057.1, Do008086.1, Do008093.1, Do008094.1, Do008203.1, Do008228.1, Do008285.1, Do008303.1, Do008361.1, Do008379.1, Do008502.1, Do008579.1, Do008632.1, Do008804.1, Do008971.1, Do009023.1, Do009089.1, Do009112.1, Do009123.1, Do009141.1, Do009352.1, Do009354.1,
Do009357.1, Do009433.1, Do009603.1, Do009625.1, Do010108.1, Do010142.1, Do010195.1, Do010455.1, Do010677.1, Do010776.1, Do010911.1, Do010924.1, Do010972.1, Do011035.1, Do011233.1, Do011431.1, Do011461.1, Do011544.1, Do011571.1, Do011598.1, Do011614.1, Do011788.1, Do011886.1, Do011890.1, Do012078.1,
Do012094.1, Do012135.1, Do012176.1, Do012251.1, Do012308.1, Do012459.1, Do012585.1, Do012779.1, Do012783.1, Do013267.1, Do013357.1, Do013521.1, Do013551.1, Do013632.1, Do013701.1, Do013891.1, Do014023.1, Do014113.1, Do014165.1, Do014254.1, Do014326.1, Do014846.1, Do014891.1, Do014975.1, Do014979.1,
Do015041.1, Do015044.1, Do015189.1, Do015267.1, Do015291.1, Do015349.1, Do015405.1, Do015440.1, Do015450.1, Do015483.1, Do015920.1, Do016078.1, Do016196.1, Do016216.1, Do016233.1, Do016386.1, Do016509.1, Do016606.1, Do016669.1, Do016708.1, Do016792.1, Do016810.1, Do016825.1, Do017016.1, Do017309.1,
Do017346.1, Do017565.1, Do017624.1, Do017766.1, Do018173.1, Do018249.1, Do018260.1, Do018265.1, Do018346.1, Do018390.1, Do018483.1, Do018505.1, Do018685.1, Do018696.1, Do018704.1, Do018743.1, Do018820.1, Do018872.1, Do018886.1, Do019005.1, Do019054.1, Do019147.1, Do019192.1, Do019196.1, Do019236.1,
Do019291.1, Do019296.1, Do019351.1, Do019546.1, Do019619.1, Do019689.1, Do019800.1, Do019873.1, Do019961.1, Do019965.1, Do020223.1, Do020294.1, Do020364.1, Do020879.1, Do020893.1, Do020912.1, Do021090.1, Do021149.1, Do021232.1, Do021308.1, Do021312.1, Do021454.1, Do021491.1, Do021500.1, Do021535.1,
Do021574.1, Do021742.1, Do021820.1, Do022173.1, Do022480.1, Do022538.1, Do022539.1, Do022606.1, Do022692.1, Do022798.1, Do022816.1, Do022879.1, Do023321.1, Do023408.1, Do023680.1, Do023704.1, Do023844.1, Do023900.1, Do024049.1, Do024189.1, Do024239.1, Do024246.1, Do024470.1, Do024482.1, Do024625.1,
Do024659.1, Do024898.1, Do025030.1, Do025215.1, Do025268.1, Do025367.1, Do025388.1, Do025709.1, Do025729.1, Do025964.1, Do026088.1, Do026491.1, Do026604.1, Do027104.1, Do027114.1, Do027244.1, Do027575.1, Do027995.1, Do028126.1, Do028237.1, Do028986.1, Do029155.1, Do029248.1, Do029844.1
